Organism: Lotus japonicus
Source: MapMan bin assignment (MapMan store resource 543)

Genes assigned to this bin (2):
- lotjagi1g1v0693400
- lotjagi1g1v0413300

MapMan bin: Cell wall organisation > hemicellulose > xylan > biosynthesis > xylosyltransferase activities > xylosyltransferase (IRX9)
Identifier: 21.2.2.1.3.1
Parent bin: Cell wall organisation > hemicellulose > xylan > biosynthesis > xylosyltransferase activities
